Ubiquinone and other terpenoid-quinone biosynthesis - Thamnophis sirtalis (common garter snake)
KEGG pathway tsr00130
Organism: Thamnophis sirtalis (common garter snake) (Eukaryotes > Animals > Reptiles > Squamata)
Projected from a reference pathway through KEGG orthologs, so not all of it need apply to this organism.
Only part of this genome's gene assignments is listed here.
Class: Metabolism > Metabolism of cofactors and vitamins

Ubiquinone (UQ), also called coenzyme Q, and plastoquinone (PQ) are electron carriers in oxidative phosphorylation and photosynthesis, respectively. The quinoid nucleus of ubiquinone is derived from the shikimate pathway; 4-hydroxybenzoate is directly formed from chorismate in bacteria, while it can be formed from either chorismate or tyrosine in yeast. The following biosynthesis of terpenoid moiety involves reactions of prenylation, decarboxylation, and three hydroxylations alternating with three methylations. The order of these reactions are somewhat different between bacteria and yeast. Phylloquinone (vitamin K1), menaquinone (vitamin K2), and tocopherol (vitamin E) are fat-soluble vitamins. Phylloquinone is a compound present in all photosynthetic plants serving as a cofactor for photosystem I-mediated electron transport. Menaquinone is an obligatory component of the electron-transfer pathway in bacteria.

Ubiquinone biosynthesis, eukaryotes, 4-hydroxybenzoate + polyprenyl-PP => ubiquinone (module M00128, partly present):
(1) 4-Hydroxybenzoate + all-trans-Polyprenyl diphosphate => 4-Hydroxy-3-polyprenylbenzoate. Reaction R05000.
(2) 4-Hydroxy-3-polyprenylbenzoate => 3,4-Dihydroxy-5-polyprenylbenzoate. 4-Hydroxy-3-polyprenylbenzoate + 2 Reduced [2Fe-2S] ferredoxin + Oxygen + 2 H+ <=> 3,4-Dihydroxy-5-polyprenylbenzoate + 2 Oxidized [2Fe-2S] ferredoxin + H2O (R08770, EC 1.14.15.45). Catalysed by 4-hydroxy-3-polyprenylbenzoate 5-hydroxylase / 2-methoxy-6-polyprenylphenol 4-hydroxylase: COQ6 (106539294).
(3) 3,4-Dihydroxy-5-polyprenylbenzoate => 3-Methoxy-4-hydroxy-5-polyprenylbenzoate. 3,4-Dihydroxy-5-polyprenylbenzoate + S-Adenosyl-L-methionine <=> 3-Methoxy-4-hydroxy-5-polyprenylbenzoate + S-Adenosyl-L-homocysteine (R08771, EC 2.1.1.114). Catalysed by polyprenyldihydroxybenzoate methyltransferase / 3-demethylubiquinol 3-O-methyltransferase: COQ3 (106537640).
(4) 3-Methoxy-4-hydroxy-5-polyprenylbenzoate => 2-Polyprenyl-6-methoxyphenol. 3-Methoxy-4-hydroxy-5-polyprenylbenzoate <=> 2-Polyprenyl-6-methoxyphenol + CO2 (R08772, EC 4.1.1.130). Catalysed by 4-hydroxy-3-methoxy-5-polyprenylbenzoate decarboxylase: COQ4 (106557181).
(5) 2-Polyprenyl-6-methoxyphenol => 2-Methoxy-6-all-trans-polyprenyl-1,4-benzoquinol. 2-Polyprenyl-6-methoxyphenol + 2 Reduced [2Fe-2S] ferredoxin + Oxygen + 2 H+ <=> 2-Methoxy-6-all-trans-polyprenyl-1,4-benzoquinol + 2 Oxidized [2Fe-2S] ferredoxin + H2O (R13426, EC 1.14.15.46). Catalysed by 4-hydroxy-3-polyprenylbenzoate 5-hydroxylase / 2-methoxy-6-polyprenylphenol 4-hydroxylase: COQ6.
(6) 2-Methoxy-6-all-trans-polyprenyl-1,4-benzoquinol => 5-Methoxy-2-methyl-3-(all-trans-polyprenyl)benzene-1,4-diol. S-Adenosyl-L-methionine + 2-Methoxy-6-all-trans-polyprenyl-1,4-benzoquinol <=> S-Adenosyl-L-homocysteine + 5-Methoxy-2-methyl-3-(all-trans-polyprenyl)benzene-1,4-diol (R09737, EC 2.1.1.201). Catalysed by 2-methoxy-6-polyprenyl-1,4-benzoquinol methylase: COQ5 (106555671).
(7) 5-Methoxy-2-methyl-3-(all-trans-polyprenyl)benzene-1,4-diol <=> 2-Polyprenyl-3-methyl-6-methoxy-1,4-benzoquinone. Reaction R13456.
(8) 2-Polyprenyl-3-methyl-6-methoxy-1,4-benzoquinone => 2-Polyprenyl-3-methyl-5-hydroxy-6-methoxy-1,4-benzoquinone. Reaction R13408.
(9) 2-Polyprenyl-3-methyl-5-hydroxy-6-methoxy-1,4-benzoquinone <=> Ubiquinone. 2-Polyprenyl-3-methyl-5-hydroxy-6-methoxy-1,4-benzoquinone + S-Adenosyl-L-methionine <=> Ubiquinone + S-Adenosyl-L-homocysteine (R08781, EC 2.1.1.64). Catalysed by polyprenyldihydroxybenzoate methyltransferase / 3-demethylubiquinol 3-O-methyltransferase: COQ3.

Further reactions:
* Phylloquinol => Vitamin K1 epoxide. Gla protein + Vitamin K1 epoxide + H2O <=> Gla protein precursor + Phylloquinol + CO2 + Oxygen (R05144, EC 4.1.1.90). Catalysed by vitamin K-dependent gamma-carboxylase: GGCX (106550210).
* Vitamin K1 epoxide => Phylloquinone. Phylloquinone + Oxidized dithiothreitol + H2O <=> Vitamin K1 epoxide + Dithiothreitol (R03511, EC 1.17.4.4). Catalysed by vitamin-K-epoxide reductase (warfarin-sensitive): VKORC1L1 (106543821), VKORC1 (106545499).
* Phylloquinone => Phylloquinol. Phylloquinone + NADH + H+ <=> Phylloquinol + NAD+ (R03816, EC 1.6.5.2). Catalysed by NAD(P)H dehydrogenase (quinone): NQO1 (106542222).
* Menaquinol => 2,3-Epoxymenaquinone. 2,3-Epoxymenaquinone + Gla protein + H2O <=> Menaquinol + Gla protein precursor + CO2 + Oxygen (R09991, EC 4.1.1.90). Catalysed by vitamin K-dependent gamma-carboxylase: GGCX.
* 2,3-Epoxymenaquinone => Menaquinone. 2,3-Epoxymenaquinone + Dithiothreitol <=> Menaquinone + Oxidized dithiothreitol + H2O (R09992, EC 1.17.4.4). Catalysed by vitamin-K-epoxide reductase (warfarin-sensitive): VKORC1L1, VKORC1.
* Menaquinone => Menaquinol. Menaquinone + H+ + NADH <=> Menaquinol + NAD+ (R02964, EC 1.6.5.2). Catalysed by NAD(P)H dehydrogenase (quinone): NQO1.
* L-Tyrosine => 3-(4-Hydroxyphenyl)pyruvate. L-Tyrosine + 2-Oxoglutarate <=> 3-(4-Hydroxyphenyl)pyruvate + L-Glutamate (R00734, EC 2.6.1.5). Catalysed by tyrosine aminotransferase: TAT (106541812).
* 3-(4-Hydroxyphenyl)pyruvate => Homogentisate. 3-(4-Hydroxyphenyl)pyruvate + Oxygen <=> Homogentisate + CO2 (R02521, EC 1.13.11.27). Catalysed by 4-hydroxyphenylpyruvate dioxygenase: HPD (106554793).
* 2-Hexaprenyl-3-methyl-5-hydroxy-6-methoxy-1,4-benzoquinone => Ubiquinone. 2-Hexaprenyl-3-methyl-5-hydroxy-6-methoxy-1,4-benzoquinone + S-Adenosyl-L-methionine <=> Ubiquinone-6 + S-Adenosyl-L-homocysteine (R02175, EC 2.1.1.64). Catalysed by polyprenyldihydroxybenzoate methyltransferase / 3-demethylubiquinol 3-O-methyltransferase: COQ3.
* S-Adenosyl-L-methionine + 3-Demethylubiquinone-9 <=> S-Adenosyl-L-homocysteine + Ubiquinone-9 (R07235, EC 2.1.1.64). Catalysed by polyprenyldihydroxybenzoate methyltransferase / 3-demethylubiquinol 3-O-methyltransferase: COQ3.
* 2-Polyprenyl-6-methoxyphenol + Oxygen <=> 2-Polyprenyl-6-methoxy-1,4-benzoquinone + H2O (R08773, EC 1.14.13.-). Catalysed by 4-hydroxy-3-polyprenylbenzoate 5-hydroxylase / 2-methoxy-6-polyprenylphenol 4-hydroxylase: COQ6.
* 2-Polyprenyl-6-methoxy-1,4-benzoquinone + S-Adenosyl-L-methionine <=> 2-Polyprenyl-3-methyl-6-methoxy-1,4-benzoquinone + S-Adenosyl-L-homocysteine (R08774). Catalysed by 2-methoxy-6-polyprenyl-1,4-benzoquinol methylase: COQ5.
